Clusters of the STRING functional association network
Organism: Leptospira santarosai serovar Shermani str. LT 821

Mixed, incl. Chromosome segregation, and Nucleoside monophosphate phosphorylation: smc, LSS_02949, LSS_RS11280, LSS_RS11285, cmk, LSS_RS11300, pheA, scpB, LSS_RS11315, LSS_RS11340
Mixed, incl. PmbA/TldA metallopeptidase domain 1, and Transposase activity: LSS_02287, LSS_RS04860, LSS_RS04855, LSS_RS04850, LSS_RS04845, LSS_RS04840, LSS_RS09165, LSS_RS09160, LSS_RS09150, LSS_RS09145, LSS_RS09140, pbpC, LSS_RS09130, LSS_RS09125, LSS_13474, LSS_RS20640, LSS_21285, LSS_21400, LSS_RS09155, LSS_22735
Mixed, incl. Transposase activity, and rRNA methylation: LSS_02287, LSS_RS04860, LSS_RS04855, LSS_RS04850, LSS_RS04845, LSS_RS04840, LSS_RS20640, LSS_21285, LSS_21400, LSS_22735
Mixed, incl. rRNA methylation, and Signal: LSS_RS04860, LSS_RS04855, LSS_RS04850, LSS_RS04845, LSS_RS04840
Mixed, incl. PmbA/TldA metallopeptidase domain 1, and Enzyme inhibitor activity: LSS_RS09150, LSS_RS09145, LSS_RS09140, pbpC, LSS_RS09130, LSS_RS09125, LSS_13474
Nucleoside monophosphate phosphorylation, and Novobiocin biosynthesis: LSS_RS11280, LSS_RS11285, cmk, LSS_RS11300, pheA
Transposase activity, and Gated channel activity: LSS_RS03345, LSS_04304, LSS_RS03350, LSS_RS13860, LSS_RS01895, LSS_21000, LSS_RS02520, LSS_RS03340, LSS_21105, LSS_RS03460, LSS_RS06040, LSS_RS08530, LSS_RS10170, LSS_RS13855, LSS_RS14170, LSS_RS17715
Transposase activity, and Gated channel activity: LSS_RS03345, LSS_04304, LSS_RS03350, LSS_RS01895, LSS_RS03340, LSS_21105, LSS_RS06040, LSS_RS08530, LSS_RS14170, LSS_RS17715
Mixed, incl. Gated channel activity, and Protein of unknown function DUF1375: LSS_RS03345, LSS_04304, LSS_RS03350, LSS_RS03340, LSS_21105
Mostly uncharacterized, incl. Regulation of growth: LSS_10668, LSS_10673, LSS_RS06760, LSS_RS06765, LSS_21640, LSS_21650
Mixed, incl. Alginate O-acetyltransferase AlgI: LSS_08669, LSS_RS18735, LSS_RS18730, LSS_RS18725, LSS_RS18715
Mostly uncharacterized, incl. Bacteriophage Mu, Gp16, and AAA domain: LSS_RS12605, LSS_RS21405, LSS_RS12615, LSS_15086, LSS_RS12630, LSS_RS12635, LSS_RS12640, LSS_RS12655, LSS_RS12660, LSS_RS21410, LSS_RS12665, LSS_RS12670, LSS_RS12675, LSS_RS12680, LSS_RS12685, LSS_RS12690, LSS_RS12695, LSS_RS12700, LSS_RS12705, LSS_15186, LSS_RS12715, LSS_22460
Mostly uncharacterized, incl. Bacteriophage Mu, Gp16, and AAA domain: LSS_RS12655, LSS_RS12660, LSS_RS21410, LSS_RS12665, LSS_RS12670, LSS_RS12675, LSS_RS12680, LSS_RS12685, LSS_RS12690, LSS_RS12695, LSS_RS12700, LSS_RS12705, LSS_15186, LSS_RS12715
Mixed, incl. DNA protection, and Restriction/modification DNA-methyltransferase: LSS_RS21410, LSS_RS12665, LSS_RS12670, LSS_RS12675, LSS_RS12680, LSS_RS12685, LSS_RS12690, LSS_RS12695, LSS_RS12700
Uncharacterized: LSS_RS21405, LSS_RS12615, LSS_15086, LSS_RS12630, LSS_RS12635, LSS_RS12640, LSS_22460
Uncharacterized: LSS_RS00175, LSS_RS16955, LSS_19348, LSS_RS16945, LSS_20730, LSS_RS22255, LSS_RS16950
Mostly uncharacterized, incl. Hedgehog signalling/DD-peptidase zinc-binding domain superfamily, and Protein of unknown function DUF736: LSS_RS18415, LSS_19008, LSS_RS18410, LSS_RS18405, LSS_RS18400, LSS_RS18395, LSS_RS18390, LSS_RS18385, LSS_RS18380, LSS_RS18375, LSS_RS18370, LSS_RS18365, LSS_RS18360, LSS_RS18355, LSS_RS18350, LSS_RS18345, LSS_RS18340, LSS_RS18335, LSS_RS18330, LSS_RS18315, LSS_RS18310, LSS_RS21510, LSS_19123, LSS_RS18305, LSS_RS18295, LSS_RS21915, LSS_RS22250, LSS_RS21910, LSS_RS21905, LSS_RS21900, LSS_19168, LSS_RS18260, LSS_RS18255, LSS_RS21925, LSS_23335
Mixed, incl. Hedgehog signalling/DD-peptidase zinc-binding domain superfamily, and Transmembrane helix: LSS_RS18415, LSS_19008, LSS_RS18410, LSS_RS18405, LSS_RS18400, LSS_RS18395, LSS_RS18390, LSS_RS18385, LSS_RS18380, LSS_RS18375, LSS_RS18370, LSS_RS18365, LSS_RS18360, LSS_RS18355, LSS_RS18350, LSS_RS18345
Mixed, incl. Hedgehog signalling/DD-peptidase zinc-binding domain superfamily, and Hydrolase activity, acting on ester bonds: LSS_RS18410, LSS_RS18405, LSS_RS18400, LSS_RS18395, LSS_RS18390, LSS_RS18385, LSS_RS18380, LSS_RS18375, LSS_RS18370, LSS_RS18365, LSS_RS18360
Mixed, incl. Hedgehog signalling/DD-peptidase zinc-binding domain superfamily: LSS_RS18410, LSS_RS18405, LSS_RS18400, LSS_RS18390, LSS_RS18385, LSS_RS18380
Mostly uncharacterized, incl. Protein of unknown function DUF736: LSS_RS18315, LSS_RS18310, LSS_RS21510, LSS_19123, LSS_RS18305, LSS_RS18295, LSS_RS21915, LSS_RS22250, LSS_RS21910, LSS_RS21905, LSS_RS21900, LSS_19168, LSS_RS18260, LSS_RS18255, LSS_RS21925
Uncharacterized: LSS_RS21915, LSS_RS22250, LSS_RS21910, LSS_RS21905, LSS_RS21900, LSS_19168, LSS_RS18260, LSS_RS18255
Mostly uncharacterized, incl. Protein of unknown function DUF736: LSS_RS18315, LSS_RS18310, LSS_RS21510, LSS_19123, LSS_RS18305, LSS_RS21925
Amino-acid biosynthesis, and Valine, leucine and isoleucine biosynthesis: hisE, thrC, LSS_RS15230, LSS_RS05425, ilvD, trpC, hisG, aroA, ilvC, LSS_RS00680, argJ, trpE, LSS_RS01225, LSS_RS01255, aroE, leuA2, hisB, hisH, hisA, aroC, argG, LSS_RS13320, argB, LSS_RS01550, asd, argH, leuC, leuD, thrB, trpF, leuB, argD, LSS_RS15955, LSS_RS15525, ilvB, ilvN, hisD, hisF, argC, leuA, trpD, trpB, trpA, dapF, ilvE, hisC, hisH-2, cimA, aroB, LSS_RS02435, pabB
2-Oxocarboxylic acid metabolism, and Threonine biosynthesis: thrC, LSS_RS05425, ilvD, ilvC, LSS_RS00680, argJ, LSS_RS01255, leuA2, argG, argB, LSS_RS01550, asd, argH, leuC, leuD, thrB, leuB, argD, LSS_RS15955, ilvB, ilvN, argC, leuA, dapF, ilvE, cimA, LSS_RS02435
Arginine metabolic process, and Threonine biosynthetic process: thrC, LSS_RS05425, argJ, LSS_RS01255, argG, argB, asd, argH, thrB, argD, LSS_RS15955, argC, dapF, LSS_RS02435
Mixed, incl. Ribbon-helix-helix protein, copG family, and Tetratricopeptide repeat: LSS_RS01815, LSS_RS01810, LSS_RS01805, LSS_RS01800, LSS_RS01795
Threonine biosynthetic process: thrC, LSS_RS01255, asd, thrB, LSS_RS02435
DDE transposase sub-family, and Transferase activity: tnpB, LSS_14702, LSS_21975, LSS_21980, LSS_21985
Arginine metabolic process: LSS_RS05425, argJ, argG, argB, argH, argD, argC
Uncharacterized: LSS_RS17460, LSS_08334, LSS_08339, LSS_RS17445, LSS_23195
Mostly uncharacterized, incl. Cro/C1-type helix-turn-helix domain: LSS_RS00755, LSS_RS00760, LSS_RS00765, LSS_RS00770, LSS_04596, LSS_RS00775
Mixed, incl. Metallopeptidase, catalytic domain superfamily, and Signal: LSS_RS12410, LSS_RS12415, LSS_RS22395, LSS_14861, LSS_RS12430
Valine, leucine and isoleucine biosynthesis: ilvD, ilvC, LSS_RS00680, leuA2, LSS_RS01550, leuC, leuD, leuB, ilvB, ilvN, leuA, ilvE, cimA
C5-Branched dibasic acid metabolism: ilvC, leuC, leuD, leuB, ilvB, ilvN, cimA
Valine, leucine and isoleucine biosynthesis: ilvD, leuA2, LSS_RS01550, leuA, ilvE
Histidine metabolism, and Aromatic amino acid biosynthesis: hisE, LSS_RS15230, trpC, hisG, aroA, trpE, LSS_RS01225, aroE, hisB, hisH, hisA, aroC, LSS_RS13320, trpF, LSS_RS15525, hisD, hisF, trpD, trpB, trpA, hisC, hisH-2, aroB, pabB
Aromatic amino acid biosynthesis, and ADC synthase: trpC, aroA, trpE, LSS_RS01225, aroE, aroC, trpF, LSS_RS15525, trpD, trpB, trpA, aroB, pabB
Tryptophan biosynthesis: trpC, trpE, LSS_RS01225, trpF, trpD, trpB, trpA
Chorismate metabolic process: aroA, aroE, aroC, LSS_RS15525, aroB
